Organism: Chenopodium quinoa
Source: MapMan bin assignment (PLAZA 5.0)

Genes assigned to this bin (4):
AUR62023043 LOC110714056 LOC110688838 LOC110705650

MapMan bin: Amino acid metabolism > degradation > branched-chain amino acid > 3-hydroxyisobutyryl-CoA hydrolase (CHY)
Identifier: 4.2.7.4
Parent bin: Amino acid metabolism > degradation > branched-chain amino acid
